# Lj0g3v0318769 targets

Organism: Lotus japonicus
Source: PlantRegMap
Method: promoter motif matches that lie in conserved elements or pass the FunTFBS conservation filter

Targets with a functional binding site (FunTFBS) (96):
Lj0g3v0009549, Lj0g3v0016109, Lj0g3v0048069, Lj0g3v0067319, Lj0g3v0072519, Lj0g3v0079259, Lj0g3v0086259, Lj0g3v0106439, Lj0g3v0114179, Lj0g3v0121939, Lj0g3v0144589, Lj0g3v0146249, Lj0g3v0146999, Lj0g3v0149869, Lj0g3v0154059, Lj0g3v0161529, Lj0g3v0170959, Lj0g3v0179129, Lj0g3v0204049, Lj0g3v0210919, Lj0g3v0262299, Lj0g3v0264509, Lj0g3v0292949, Lj0g3v0294969, Lj0g3v0294979,
Lj0g3v0302549, Lj0g3v0320769, Lj0g3v0324929, Lj0g3v0332899, Lj0g3v0336199, Lj0g3v0364039, Lj1g3v0084800, Lj1g3v0129860, Lj1g3v0318240, Lj1g3v0672220, Lj1g3v0984370, Lj1g3v1137240, Lj1g3v1465210, Lj1g3v1786110, Lj1g3v2295250, Lj1g3v2295260, Lj1g3v3137820.2, Lj1g3v3438820, Lj1g3v3716480, Lj1g3v3716500, Lj1g3v3834140, Lj1g3v3847180, Lj1g3v4037150, Lj2g3v1068390, Lj2g3v1182690,
Lj2g3v1239960, Lj2g3v1277470, Lj2g3v1988670, Lj2g3v2017680, Lj2g3v2017690, Lj2g3v2125170, Lj2g3v2125730, Lj2g3v2507800, Lj2g3v2958540, Lj2g3v2958550, Lj2g3v2974840, Lj2g3v3339740, Lj3g3v0602620, Lj3g3v0602630, Lj3g3v0948530, Lj3g3v1036620, Lj3g3v1132450, Lj3g3v2993410, Lj4g3v0149110, Lj4g3v0149140, Lj4g3v0336700, Lj4g3v0450710, Lj4g3v0654460, Lj4g3v0975500, Lj4g3v1335390,
Lj4g3v1388650, Lj4g3v2092570, Lj4g3v3099250, Lj4g3v3113470, Lj5g3v0108140, Lj5g3v0133240, Lj5g3v0616010, Lj5g3v0670730, Lj5g3v1302270, Lj5g3v1794690, Lj5g3v2045750, Lj5g3v2112160, Lj5g3v2179800, Lj6g3v0365860.3, Lj6g3v0623100, Lj6g3v0925940, Lj6g3v1269750, Lj6g3v1766600, Lj6g3v1879930, Lj6g3v1984410, Lj6g3v2017490

Targets with a motif in a conserved element (440):
Lj0g3v0303709, Lj5g3v0609920, Lj1g3v0246840, Lj0g3v0355219, Lj0g3v0288349, Lj0g3v0169379, Lj0g3v0011399, Lj4g3v0386180, Ljchlorog3v0013070, Lj0g3v0323499, Lj3g3v3360920, Lj2g3v1292120, Lj2g3v1816230, Lj4g3v1332670, Lj2g3v1455370, Lj0g3v0311229, Lj0g3v0302209, Lj5g3v0469100, Lj0g3v0331899, Lj0g3v0291739, Lj0g3v0350489, Lj0g3v0292599, Lj4g3v2265240, Lj0g3v0342009, Lj0g3v0328089,
Lj0g3v0294479, Lj5g3v1853130, Lj2g3v3303510, Lj0g3v0330049, Lj6g3v0290890, Lj0g3v0331839, Lj0g3v0297309, Lj0g3v0323379, Lj1g3v4701790, Lj0g3v0310319, Lj0g3v0036199, Lj0g3v0322659, Lj3g3v3006350, Lj0g3v0097519, Lj1g3v0261680, Lj1g3v4590720, Lj0g3v0169349, Lj0g3v0294839, Lj0g3v0316069, Lj0g3v0051149, Lj1g3v2139430, Lj0g3v0130729, Lj0g3v0347909, Lj6g3v2134270, Lj0g3v0356039,
Lj0g3v0051089, Lj1g3v3077200, Lj0g3v0311839, Lj0g3v0199919, Lj0g3v0292249, Lj2g3v3224520, Lj0g3v0321649, Lj0g3v0345749, Lj0g3v0333349, Lj0g3v0298539, Lj0g3v0358619, Lj4g3v0937730, Lj2g3v2124320, Lj1g3v1788350, Lj2g3v3246840, Lj4g3v0177550, Lj0g3v0316869, Lj0g3v0316379, Lj0g3v0326919, Lj0g3v0323259, Lj1g3v4690470, Lj2g3v3102770, Lj0g3v0300649, Lj1g3v2143310, Lj0g3v0358749,
Lj1g3v4139440, Lj0g3v0294079, Lj0g3v0318419, Lj0g3v0290909, Lj2g3v2304820, Lj0g3v0358529, Lj3g3v2995720, Lj2g3v3084310, Lj0g3v0363829, Lj1g3v2370100, Lj0g3v0346959, Lj0g3v0311999, Lj0g3v0342819, Lj0g3v0279299, Lj6g3v1318460, Lj1g3v3976120, Lj4g3v1332680, Lj0g3v0307949, Lj0g3v0205149, Lj0g3v0108549, Lj4g3v2823330, Lj0g3v0305239, Lj3g3v1953520, Lj4g3v2227920, Lj0g3v0338009,
Lj0g3v0036189, Lj4g3v2139340, Ljchlorog3v0013570, Lj0g3v0295719, Lj0g3v0299479, Lj3g3v2309910, Lj2g3v1988720, Lj0g3v0250309, Lj0g3v0341499, Lj0g3v0313389, Lj0g3v0303479, Lj1g3v0261670, Lj5g3v1275060, Lj0g3v0338729, Ljchlorog3v0013090, Lj0g3v0026859, Lj0g3v0276369, Lj0g3v0308799, Lj5g3v0412360, Lj1g3v1147290, Lj0g3v0325029, Lj0g3v0309019, Lj0g3v0262629, Lj0g3v0347789, Lj0g3v0364099,
Lj0g3v0337379, Lj0g3v0335189, Lj2g3v3339250, Lj5g3v2029580, Lj0g3v0275889, Lj1g3v4717450, Lj1g3v1798630, Lj1g3v2636120, Lj4g3v2139350, Lj0g3v0289429, Lj6g3v1915630, Lj1g3v2139440, Lj0g3v0340899, Lj0g3v0320739, Lj6g3v2134260, Lj4g3v2263870, Lj0g3v0341139, Lj0g3v0303969, Lj0g3v0152869, Lj0g3v0324209, Lj0g3v0335579, Lj0g3v0325759, Lj0g3v0352109, Lj0g3v0296329, Lj0g3v0332099,
Lj0g3v0347839, Lj0g3v0311179, Lj0g3v0311399, Ljchlorog3v0013110, Lj6g3v1077270.2, Lj0g3v0236749, Ljchlorog3v0013050, Lj0g3v0343759, Lj1g3v0261660, Lj0g3v0359799, Lj0g3v0359339, Lj1g3v4615500, Lj4g3v2227880, Lj0g3v0345209, Lj0g3v0062829, Lj0g3v0341079, Lj0g3v0344069, Lj0g3v0299609, Lj6g3v2274710, Lj0g3v0313649, Lj4g3v2963390, Lj0g3v0191819, Lj0g3v0308759, Lj3g3v2481990, Lj4g3v0281150,
Lj0g3v0326469, Lj3g3v0462280, Lj0g3v0328499, Lj0g3v0305399, Lj0g3v0325229, Lj0g3v0316999, Lj0g3v0327909, Lj0g3v0289869, Lj1g3v4579400, Lj0g3v0290299, Lj0g3v0329249, Lj0g3v0361139, Ljchlorog3v0013550, Lj2g3v3224170, Lj0g3v0306759, Lj0g3v0356479, Lj0g3v0184569, Lj0g3v0292969, Lj0g3v0304929, Lj0g3v0326339, Lj0g3v0311979, Lj0g3v0330159, Lj6g3v2006250, Lj3g3v1393790, Lj4g3v2400810,
Lj0g3v0300639, Lj0g3v0361849, Lj4g3v1635360, Lj0g3v0291729, Ljchlorog3v0013100, Lj1g3v4835170, Lj2g3v2414570, Lj0g3v0343649, Lj0g3v0297359, Lj4g3v2604070, Lj4g3v1972120, Lj0g3v0329219, Lj6g3v1269730, Lj0g3v0293729, Lj5g3v0255530, Lj0g3v0356029, Lj0g3v0345469, Lj0g3v0258299, Lj3g3v2993400, Lj0g3v0315489, Lj0g3v0324739, Lj5g3v0842420, Ljchlorog3v0013600, Lj0g3v0325049, Lj5g3v0656990,
Lj4g3v1982170, Lj6g3v1984540, Lj0g3v0357499, Lj0g3v0290579, Lj2g3v3209740, Lj0g3v0304769, Lj0g3v0300299, Lj0g3v0316419, Lj0g3v0361189, Lj0g3v0324869, Lj0g3v0301079, Lj0g3v0316279, Lj0g3v0322499, Lj0g3v0294819, Lj0g3v0317149, Lj0g3v0341489, Lj0g3v0351789, Lj0g3v0352459, Lj0g3v0324969, Lj0g3v0326349, Lj0g3v0051109, Lj0g3v0175079, Lj0g3v0051119, Lj0g3v0185229, Lj0g3v0117329,
Lj3g3v2666460, Lj1g3v4590760, Lj0g3v0310299, Lj0g3v0354499, Lj0g3v0359289, Lj0g3v0339229, Lj0g3v0341049.3, Lj0g3v0354409, Lj0g3v0298309, Lj4g3v0975490, Lj0g3v0341709, Lj6g3v1693460, Lj5g3v1976470, Lj0g3v0337769, Lj0g3v0330029, Lj0g3v0318109, Lj4g3v2178110, Lj1g3v2806670, Lj0g3v0344379, Lj2g3v3337730, Lj1g3v0117780, Lj0g3v0355469, Lj1g3v0579590, Lj2g3v1182700, Lj2g3v0777030,
Lj0g3v0340539, Lj2g3v1717640, Lj0g3v0340499, Lj1g3v3870640, Lj0g3v0325959, Lj0g3v0250729, Lj0g3v0336169, Lj4g3v1635370, Lj0g3v0335379, Lj0g3v0339889, Lj0g3v0342609, Lj4g3v0484750, Lj0g3v0152879, Lj4g3v1332660, Lj0g3v0347029, Lj4g3v2604080, Lj0g3v0310289, Lj0g3v0345739, Lj0g3v0169369, Lj0g3v0327219, Lj0g3v0294849, Lj0g3v0313129, Lj0g3v0322299, Lj0g3v0354439, Lj6g3v0896580,
Lj0g3v0154659, Lj0g3v0323279, Lj0g3v0335179, Lj2g3v1498210, Lj2g3v1069340, Lj0g3v0323489, Lj0g3v0324179, Lj0g3v0019809, Lj0g3v0327899, Lj0g3v0329879, Lj2g3v2085500, Lj0g3v0213119, Lj0g3v0301559, Lj0g3v0364399, Lj3g3v3107590, Lj2g3v1389100, Lj0g3v0300199, Lj3g3v1425040, Lj4g3v1332650, Lj2g3v3224140, Lj0g3v0349139, Lj0g3v0092269, Ljchlorog3v0013580, Lj0g3v0349629, Lj0g3v0341049,
Lj1g3v2184170, Lj0g3v0322509, Lj0g3v0348289, Lj0g3v0324859, Lj0g3v0351029, Lj1g3v4139590, Lj0g3v0342239, Lj0g3v0199929, Lj0g3v0125989, Lj0g3v0339249, Lj0g3v0335119, Lj5g3v0878340, Lj1g3v4834060, Lj0g3v0355329, Lj4g3v0217760, Lj1g3v0261690, Lj0g3v0297459, Lj0g3v0119719, Lj0g3v0335509, Lj0g3v0304989, Lj6g3v1753210, Lj1g3v1207870, Lj0g3v0139159, Lj0g3v0361879, Lj0g3v0303439,
Lj0g3v0309629, Lj0g3v0297799, Lj0g3v0356979, Lj0g3v0351809, Lj4g3v2227820, Lj0g3v0116949, Lj0g3v0166249, Lj0g3v0015849, Lj0g3v0300449, Lj4g3v2298190, Lj6g3v0898680, Lj6g3v0920250, Lj0g3v0307639, Lj1g3v1220260, Lj2g3v2877220, Lj0g3v0293799, Lj0g3v0310259, Lj0g3v0311869, Lj0g3v0312819, Lj2g3v1014360, Lj0g3v0332599, Lj1g3v3077190, Lj3g3v0323310, Lj0g3v0296989, Lj0g3v0088699,
Lj0g3v0325219, Lj0g3v0121549, Lj5g3v0659760, Lj0g3v0169359, Lj3g3v3107600, Lj0g3v0122609, Lj0g3v0293589, Lj0g3v0335269, Lj4g3v1635350, Lj0g3v0297649, Lj0g3v0306699, Lj0g3v0350889, Lj0g3v0347829, Lj0g3v0347989, Lj0g3v0051129, Lj0g3v0325519, Lj2g3v0192010, Lj0g3v0329259, Lj1g3v5034920, Lj0g3v0335019, Lj0g3v0166239, Lj0g3v0356489, Lj0g3v0279829, Lj0g3v0349359, Lj1g3v2139400,
Lj1g3v1276950, Lj0g3v0309989, Lj4g3v3113910, Lj0g3v0216129, Lj0g3v0303459, Lj0g3v0297119, Lj5g3v1259860, Lj0g3v0324159, Lj1g3v4752760, Lj0g3v0310249, Lj0g3v0332169, Lj0g3v0299469, Lj0g3v0324679, Lj0g3v0019799, Lj0g3v0324479, Lj2g3v2659370, Lj0g3v0338529, Lj0g3v0313119, Lj3g3v2027230, Lj0g3v0296809, Lj0g3v0359769, Lj4g3v1787060, Lj2g3v2221850, Lj0g3v0357789, Lj0g3v0332409,
Lj0g3v0308839, Lj0g3v0323989, Lj0g3v0142749, Lj0g3v0294459, Lj0g3v0341999, Lj4g3v1736220, Lj0g3v0323679, Lj0g3v0316729, Lj4g3v0072410, Lj0g3v0364319, Lj3g3v0462010, Lj0g3v0335569, Lj0g3v0363729, Lj0g3v0339959, Lj0g3v0072459
